UDP-N-acetyl-alpha-D-glucosamine biosynthesis in Cronobacter turicensis z3032

Class: Nucleotide-sugar biosynthesis. Proteins placed by automatic annotation (unreviewed entries).

Sub-pathway: UDP-N-acetyl-alpha-D-glucosamine from N-acetyl-alpha-D-glucosamine 1-phosphate
Step 1 of 1: UDP-N-acetylglucosamine diphosphorylase (EC 2.7.7.23); glucosamine-1-phosphate N-acetyltransferase (EC 2.3.1.157). Genes: glmU (Ctu_00130, C9Y3W0)
  N-acetyl-alpha-D-glucosamine 1-phosphate + UTP + H(+) = UDP-N-acetyl-alpha-D-glucosamine + diphosphate [RHEA:13509]
  alpha-D-glucosamine 1-phosphate + acetyl-CoA = N-acetyl-alpha-D-glucosamine 1-phosphate + CoA + H(+) [RHEA:13725]
